Organism: Nonomuraea jiangxiensis. Proteins placed by automatic annotation (unreviewed entries).

Sub-pathway: XMP from IMP
Step 1 of 1: IMP dehydrogenase (EC 1.1.1.205). Genes: guaB (SAMN05421869_103525, A0A1G8G411)
  IMP + NAD(+) + H2O = XMP + NADH + H(+) [RHEA:11708]

Pathway: XMP biosynthesis via de novo pathway (purine metabolism) in Nonomuraea jiangxiensis.
